One subsystem of EMBL GEMs Marinithermus hydrothermalis DSM 14884, a genome-scale metabolic model of Marinithermus hydrothermalis DSM 14884: 3 reactions and 3 genes.
The model file names no subsystems; reactions are grouped by the subsystem or pathway that their identifiers have in BiGG, VMH, KEGG or MetaCyc, so a group may be only a fragment of its pathway.

1. Glyoxylate oxidase
   Glyoxylate + H2O + Nicotinamide adenine dinucleotide → 2 H+ + Nicotinamide adenine dinucleotide - reduced + Oxalate  (cytosol)
   Genes: WP_013704066.1

2. Glycine oxidase, EC 1.4.3.19, 1.4.3.3
   Glycine + H2O + O2 → Glyoxylate + Hydrogen peroxide + Ammonium  (cytosol)
   Genes: WP_013704038.1

3. Serine-glyoxilate aminotransferase, EC 2.6.1.45
   Glyoxylate + L-Serine ⇌ Glycine + Hydroxypyruvate  (cytosol)
   Genes: WP_013703956.1

Subsystem: Glyoxylate and dicarboxylate metabolism